Organism: Secale cereale
Source: MapMan bin assignment (PLAZA 5.0)

Genes assigned to this bin (2):
- GWHGASIY008013
- GWHGASIY008016

MapMan bin: Cell cycle organisation > mitosis and meiosis > sister chromatid separation > spindle assembly checkpoint machinery > mitotic checkpoint kinase (BUB1)
Identifier: 13.3.4.5.1
Parent bin: Cell cycle organisation > mitosis and meiosis > sister chromatid separation > spindle assembly checkpoint machinery
